Porphyrin and Chrophyll metabolism in Aspergillus oryzae
Subsystem of panAsp_v2_187_50_1385 (panAsp-GEM), a genome-scale metabolic model of Aspergillus oryzae. It holds 16 reactions and 17 genes.

reaction | equation | compartment | EC | gene rule | PMID
Glutamyl-tRNA reductase | L-glutamyl-tRNA(Glu) + NADPH => (S)-4-amino-5-oxopentanoic acid + transfer RNA + NADP(+) | cytoplasm | 1.2.1.70 | - | -
Glutamate-1-semialdehyde 2,1-aminomutase | (S)-4-amino-5-oxopentanoic acid => 5-aminolevulinate | cytoplasm | 5.4.3.8 | AO090020000375;AO090020000378;AO090020000379 | -
Porphobilinogen synthase | 2 5-aminolevulinate => H2O + porphobilinogen | cytoplasm | 4.2.1.24 | AO090005001652 | -
Hydroxymethylbilane synthase | H2O + 4 porphobilinogen => hydroxymethylbilane + 4 NH3 | cytoplasm | 2.5.1.61 | AO090103000151;AO090012000205 or AO090120000294 | -
Uroporphyrinogen-III synthase | hydroxymethylbilane => H2O + uroporphyrinogen III | cytoplasm | 4.2.1.75 | AO090003000401 | -
Uroporphyrinogen decarboxylase | uroporphyrinogen III => 4 CO2 + coproporphyrinogen III | cytoplasm | 4.1.1.37 | AO090003000803 | -
Uroporphyrin-III C-methyltransferase | S-adenosyl-L-methionine + uroporphyrinogen III => precorrins + S-adenosyl-L-homocysteine | cytoplasm | 2.1.1.107 | AO090020000339 | -
Precorrin-2 dehydrogenase | NAD(+) + precorrins => NADH + sirohydrochlorin | cytoplasm | 1.3.1.76 | AO090005000430 | -
Precorrin-2 dehydrogenase | sirohydrochlorin => siroheme | cytoplasm | 4.99.1.4 | AO090005000430 | -
5-aminolevulinic acid synthase | glycine + succinyl-CoA => 5-aminolevulinate + CO2 + CoA | mitochondrion | 2.3.1.37 | AO090009000630 | -
Coproporphyrinogen III oxidase | coproporphyrinogen III [mitochondrion] + oxygen [mitochondrion] => protoporphyrinogen [cytoplasm] + 2 CO2 [mitochondrion] + 2 H2O [mitochondrion] | several | 1.3.3.3 | AO090012000998 | -
Protoporphyrinogen oxidase | protoporphyrinogen [cytoplasm] + oxygen [mitochondrion] => H2O [mitochondrion] + protoporphyrin [mitochondrion] | several | 1.3.3.4 | AO090001000500;AO090001000502;AO090001000503 or AO090012000855 | -
Ferrochelatase | protoporphyrin => heme b | mitochondrion | 4.99.1.1 | AO090701000684;AO090701000683;AO090701000682 | -
Heme A farnesyltransferase | heme b => heme o | mitochondrion | 2.5.1.- | AO090023000725 | -
cytochrome oxidase assembly factor COX15 | heme o => heme a | mitochondrion | - | AO090003000180 | -
Cytochrome c1 heme lyase | apocytochrome C + heme b => cytochrome c | mitochondrion | 4.4.1.17 | AO090023000863 or AO090206000029;AO090206000030;AO090206000028 | -

Genes: AO090020000375;AO090020000378;AO090020000379, AO090009000630, AO090005001652, AO090103000151;AO090012000205, AO090120000294, AO090003000401, AO090003000803, AO090012000998, AO090001000500;AO090001000502;AO090001000503, AO090012000855, AO090701000684;AO090701000683;AO090701000682, AO090023000725, AO090003000180, AO090023000863, AO090206000029;AO090206000030;AO090206000028, AO090020000339, AO090005000430